MapMan bin: Multi-process regulation > retrograde signalling > chloroplast-to-nucleus signalling factor (GUN)
Species: Solanum lycopersicum
Database: MapMan bin assignment (MapMan store resource 539)
Identifier: 27.15.1
Parent bin: Multi-process regulation > retrograde signalling

Genes assigned to this bin (1):
- LOC101265032 (pentatricopeptide repeat-containing protein GUN1, chloroplastic)
